Pathway: Porphyrin metabolism - Hominenteromicrobium mulieris
KEGG pathway hmb00860
Organism: Hominenteromicrobium mulieris (Prokaryotes > Bacteria > Clostridia > Hominenteromicrobium)
Derived from the reference map by orthology, which does not show that the pathway is active here.
Only part of this genome's gene assignments is listed here.
Class: Metabolism > Metabolism of cofactors and vitamins

Reactions:
  Cobalt-factor III => Cobalt-precorrin 4. S-Adenosyl-L-methionine + Cobalt-factor III + Reduced acceptor <=> S-Adenosyl-L-homocysteine + Cobalt-precorrin 4 + Acceptor (R11580, EC 2.1.1.272). Catalysed by precorrin-3B C17-methyltransferase / cobalt-factor III methyltransferase: cobJ (ACI0CA_10055).
  Cobalt-precorrin 4 => Cobalt-precorrin 5A. Cobalt-precorrin 4 + S-Adenosyl-L-methionine <=> Cobalt-precorrin 5A + S-Adenosyl-L-homocysteine (R05810, EC 2.1.1.271). Catalysed by precorrin-4/cobalt-precorrin-4 C11-methyltransferase: cobM (ACI0CA_10065).
  Cobalt-precorrin 5B => Cobalt-precorrin 6. Cobalt-precorrin 5B + S-Adenosyl-L-methionine <=> Cobalt-precorrin 6 + S-Adenosyl-L-homocysteine (R07773, EC 2.1.1.195). Catalysed by cobalt-precorrin-5B (C1)-methyltransferase: cbiD (ACI0CA_10070).
  Cobalt-precorrin 6 => Cobalt-dihydro-precorrin 6. Cobalt-precorrin 6 + NADH + H+ <=> Cobalt-dihydro-precorrin 6 + NAD+ (R05812, EC 1.3.1.106). Catalysed by precorrin-6A/cobalt-precorrin-6A reductase: cobK (ACI0CA_10050).
  Cobalt-dihydro-precorrin 6 => Cobalt-precorrin 7. Cobalt-dihydro-precorrin 6 + S-Adenosyl-L-methionine <=> Cobalt-precorrin 7 + S-Adenosyl-L-homocysteine + CO2 (R07774, EC 2.1.1.196). Catalysed by precorrin-6B C5,15-methyltransferase / cobalt-precorrin-6B C5,C15-methyltransferase: cbiE (ACI0CA_10045).
  Cobalt-precorrin 7 => Cobalt-precorrin 8. Cobalt-precorrin 7 + S-Adenosyl-L-methionine <=> Cobalt-precorrin 8 + S-Adenosyl-L-homocysteine (R07775, EC 2.1.1.289). Catalysed by precorrin-6B C5,15-methyltransferase / cobalt-precorrin-6B C5,C15-methyltransferase: cbiE.
  Precorrin 3B => Precorrin 4. S-Adenosyl-L-methionine + Precorrin 3B <=> S-Adenosyl-L-homocysteine + Precorrin 4 (R05180, EC 2.1.1.131). Catalysed by precorrin-3B C17-methyltransferase / cobalt-factor III methyltransferase: cobJ.
  Precorrin 4 => Precorrin 5. S-Adenosyl-L-methionine + Precorrin 4 <=> S-Adenosyl-L-homocysteine + Precorrin 5 (R05181, EC 2.1.1.133). Catalysed by precorrin-4/cobalt-precorrin-4 C11-methyltransferase: cobM.
  Precorrin 6X => Precorrin 6Y. Precorrin 6Y + NADP+ <=> Precorrin 6X + NADPH + H+ (R05150, EC 1.3.1.54). Catalysed by precorrin-6A/cobalt-precorrin-6A reductase: cobK.
  Precorrin 6Y => Precorrin 8X. 2 S-Adenosyl-L-methionine + Precorrin 6Y <=> 2 S-Adenosyl-L-homocysteine + Precorrin 8X + CO2 (R05149, EC 2.1.1.132). Catalysed by precorrin-6B C5,15-methyltransferase / cobalt-precorrin-6B C5,C15-methyltransferase: cbiE.
  L-Glutamate => L-Glutamyl-tRNA(Glu). tRNA(Glu) + L-Glutamate + ATP <=> L-Glutamyl-tRNA(Glu) + Diphosphate + AMP (R05578, EC 6.1.1.17). Catalysed by glutamyl-tRNA synthetase: gltX (ACI0CA_06105), gluQRS (ACI0CA_14470).
  Adenosyl cobyrinate hexaamide => Adenosyl cobinamide. ATP + Adenosyl cobyrinate hexaamide + (R)-1-Aminopropan-2-ol <=> ADP + Orthophosphate + Adenosyl cobinamide (R07302, EC 6.3.1.10). Catalysed by adenosylcobinamide-phosphate synthase: cbiB (ACI0CA_10010).
  Adenosyl cobyrinate hexaamide => Adenosyl cobinamide phosphate. Adenosyl cobyrinate hexaamide + D-1-Aminopropan-2-ol O-phosphate + ATP <=> Adenosyl cobinamide phosphate + ADP + Orthophosphate (R06529, EC 6.3.1.10). Catalysed by adenosylcobinamide-phosphate synthase: cbiB.
  Dimethylbenzimidazole => N1-(5-Phospho-alpha-D-ribosyl)-5,6-dimethylbenzimidazole. Nicotinate D-ribonucleotide + Dimethylbenzimidazole <=> Nicotinate + N1-(5-Phospho-alpha-D-ribosyl)-5,6-dimethylbenzimidazole + H+ (R04148, EC 2.4.2.21). Catalysed by nicotinate-nucleotide--dimethylbenzimidazole phosphoribosyltransferase: cobT (ACI0CA_10035).
  N1-(5-Phospho-alpha-D-ribosyl)-5,6-dimethylbenzimidazole => alpha-Ribazole. N1-(5-Phospho-alpha-D-ribosyl)-5,6-dimethylbenzimidazole + H2O <=> alpha-Ribazole + Orthophosphate (R04594, EC 3.1.3.73). Catalysed by alpha-ribazole phosphatase: ACI0CA_10015.
